A KEGG organism pathway
Organism: Castor canadensis (American beaver) (Eukaryotes > Animals > Mammals > Rodents)
Genes are placed on KEGG's reference pathway by orthology. The organism may not use every step.

Interactions and regulation (reference wiring, genes placed by orthology)
  Key: -> activation, -| inhibition, => induced expression, =| repressed expression, --- binding, -+- dissociation, ..> indirect effect, -/- lost interaction, ... state change.
  Col1a2 group (Col1a2, Col1a1, Col2a1, Col4a5, Col4a6, Col4a2, Col4a1, Col4a4, Col4a3, Col6a5, Col6a2, Col6a1, Col6a3, Col9a2, Col9a3, Col9a1, 109685428 [COL4A]) -> the complex of Itgb1 + Itga1
  Lamc1 group (Lamc1, Lamb1, Lama2, Lama1, Lama3, Lama5, Lama4, Lamb2, Lamb3, Lamb4, Lamc2, Lamc3, 109675263 [LAMA3_5]) -> the complex of Itgb1 + Itga1
  Col1a2 group -> the complex of Itga2 + Itgb1
  Lamc1 group -> the complex of Itga2 + Itgb1
  Fn1 -> the complex of Itga8 + Itgb1
  Vtn -> the complex of Itga8 + Itgb1
  Tnn group (Tnn, Tnxb, Tnc, Tnr) -> the complex of Itga8 + Itgb1
  the complex of Npnt + Frem1/Frem2 + Fras1 -> the complex of Itga8 + Itgb1
  Vtn -> the complex of Itgav + Itgb3
  Fn1 -> the complex of Itgav + Itgb3
  Vwf -> the complex of Itgav + Itgb3
  Spp1 -> the complex of Itgav + Itgb3
  Ibsp -> the complex of Itgav + Itgb3
  Dmp1 -> the complex of Itgav + Itgb3
  Mepe -> the complex of Itgav + Itgb3
  Col1a2 group -> Cd44
  Cd44 is linked to Hyaluronic acid via Hyaluronic acid
  Fn1 -> Cd44
  Lamc1 group -> Cd44
  Col1a2 group -> Sdc1/Sdc4
  Fn1 -> Sdc1/Sdc4
  Chad -> the complex of Itga2 + Itgb1
  Lamc1 group -> the complex of Itga3 + Itgb1
  109679968 [RELN] -> the complex of Itga3 + Itgb1
  Thbs1 group (Thbs1, Thbs4, Thbs3, Comp, Thbs2, 109688824 [THBS2S]) -> the complex of Itga3 + Itgb1
  Col1a2 group -> the complex of Itga3 + Itgb1
  Tnn group -> the complex of Itga9 + Itgb1
  Spp1 -> the complex of Itga9 + Itgb1
  Col1a2 group -> the complex of Itga9 + Itgb1
  Lamc1 group -> the complex of Itga9 + Itgb1
  Tnn group -> the complex of Itgav + Itgb3
  Thbs1 group -> the complex of Itgav + Itgb3
  Vtn -> the complex of Itga2b + Itgb3
  Fn1 -> the complex of Itga2b + Itgb3
  Vwf -> the complex of Itga2b + Itgb3
  Thbs1 group -> the complex of Itga2b + Itgb3
  Thbs1 group -> Sdc1/Sdc4
  Tnn group -> Sdc1/Sdc4
  Lamc1 group -> Sv2a/Sv2b/Sv2c
  Fn1 -> the complex of Itga3 + Itgb1
  Fn1 -> the complex of Itga4 + Itgb1
  Spp1 -> the complex of Itga4 + Itgb1
  Col1a2 group -> the complex of Itga10/109682305 [ITGA10] + Itgb1
  Col1a2 group -> the complex of Itga11 + Itgb1
  Fn1 -> the complex of Itgav + Itgb1
  Vtn -> the complex of Itgav + Itgb5
  Ibsp -> the complex of Itgav + Itgb5
  Spp1 -> the complex of Itgav + Itgb5
  Fn1 -> the complex of Itgb6 + Itgav
  Thbs1 group -> Cd36
  Vwf -> the complex of Gp9 + Gp1bb + Gp1ba + Gp5
  Col1a2 group -> Gp6
  Fn1 -> the complex of Itga5 + Itgb1
  Lamc1 group -> the complex of Itga6 + Itgb1
  Spp1 -> the complex of Itgav + Itgb1
  Vtn -> the complex of Itgav + Itgb1
  109678031 [DSPP] -> the complex of Itgav + Itgb1
  Tnn group -> the complex of Itgb6 + Itgav
  Col1a2 group -> the complex of Itgb8/109702434 [ITGB8] + Itgav
  Fn1 -> the complex of Itgb8/109702434 [ITGB8] + Itgav
  Lamc1 group -> the complex of Itgb8/109702434 [ITGB8] + Itgav
  109678031 [DSPP] -> the complex of Itgb6 + Itgav
  Lamc1 group -> Dag1
  Agrn -> Dag1
  Hspg2 -> Dag1
  Thbs1 group -> Cd47
  Lamc1 group -> the complex of Itga7 + Itgb1
  Fn1 -> the complex of Itga4 + Itgb7
  Vtn -> the complex of Itgb8/109702434 [ITGB8] + Itgav
  Lamc1 group -> the complex of Itgb4 + Itga6
  Hmmr is linked to Hyaluronic acid via Hyaluronic acid

Genes
  Vwf (109682788): von Willebrand factor [K03900]
  Thbs4 (109680095): thrombospondin-4 [K04659]
  Thbs3 (109687973): thrombospondin-3 [K04659]
  109688824: cartilage oligomeric matrix protein-like [K04659]
  Comp (109694649): cartilage oligomeric matrix protein [K04659]
  Thbs2 (109700790): LOW QUALITY PROTEIN: thrombospondin-2 [K04659]
  Lamc1 (109690242): laminin, gamma 1 [K05635]
  Lamb1 (109690109): laminin, beta 1 [K05636]
  Lama2 (109695361): LOW QUALITY PROTEIN: laminin subunit alpha-2 [K05637]
  Lama1 (109703366): laminin subunit alpha-1 isoform X1 [K05637]
  Fn1 (109697804): fibronectin isoform X1 [K05717]
  Itgb1 (109697920): integrin beta-1 isoform X1 [K05719]
  Col1a2 (109686230): collagen alpha-2(I) chain [K06236]
  Col1a1 (109691407): collagen alpha-1(I) chain [K06236]
  Col4a5 (109675075): collagen alpha-5(IV) chain [K06237]
  Col4a6 (109675515): collagen alpha-6(IV) chain-like [K06237]
  109685428: LOW QUALITY PROTEIN: collagen alpha-6(IV) chain-like [K06237]
  Col4a2 (109687712): collagen alpha-2(IV) chain [K06237]
  Col4a1 (109687757): collagen alpha-1(IV) chain [K06237]
  Col4a4 (109696747): collagen alpha-4(IV) chain [K06237]
  Col4a3 (109696748): collagen alpha-3(IV) chain isoform X1 [K06237]
  Col6a5 (109679488): collagen alpha-5(VI) chain [K06238]
  Col6a2 (109695884): collagen alpha-2(VI) chain [K06238]
  Col6a1 (109695885): collagen alpha-1(VI) chain [K06238]
  Col6a3 (109702133): collagen alpha-3(VI) chain isoform X1 [K06238]
  Lama3 (109674257): laminin, alpha 3/5 [K06240]
  109675263: laminin, alpha 3/5 [K06240]
  Lama5 (109689091): laminin, alpha 3/5 [K06240]
  Lama4 (109699573): laminin, alpha 4 [K06241]
  Lamb2 (109691976): laminin, beta 2 [K06243]
  Lamb3 (109697854): laminin, beta 3 [K06244]
  Lamb4 (109701398): laminin, beta 4 [K06245]
  Lamc2 (109690249): laminin, gamma 2 [K06246]
  Lamc3 (109687632): laminin, gamma 3 [K06247]
  Chad (109681506): chondroadherin [K06248]
  109679968: LOW QUALITY PROTEIN: reelin-like [K06249; EC 3.4.21.-]
  Spp1 (109679386): osteopontin [K06250]
  Vtn (109698358): vitronectin [K06251]
  Tnn (109678659): tenascin-N isoform X1 [K06252]
  Tnxb (109680278): tenascin-X-like [K06252]
  Tnxb (109689584): LOW QUALITY PROTEIN: tenascin-X [K06252]
  Tnc (109701836): LOW QUALITY PROTEIN: tenascin-like [K06252]
  Tnr (109702875): LOW QUALITY PROTEIN: tenascin-R-like [K06252]
  Ibsp (109680281): integrin binding sialoprotein [K06253]
  Agrn (109685580): agrin isoform X1 [K06254]
  Hspg2 (109694908): basement membrane-specific heparan sulfate proteoglycan core protein isoform X1 [K06255]
  Cd44 (109699663): CD44 antigen isoform X1 [K06256]
  Sdc1 (109681738): LOW QUALITY PROTEIN: syndecan-1 [K06257]
  Sv2a (109677152): synaptic vesicle glycoprotein 2A [K06258]
  Sv2b (109679058): synaptic vesicle glycoprotein 2B isoform X1 [K06258]
  Sv2c (109703345): synaptic vesicle glycoprotein 2C [K06258]
  Cd36 (109695870): platelet glycoprotein 4 [K06259]
  Gp5 (109701275): LOW QUALITY PROTEIN: platelet glycoprotein V [K06260]
  Gp1ba (109684745): LOW QUALITY PROTEIN: platelet glycoprotein Ib alpha chain [K06261]
  Gp1bb (109684354): LOW QUALITY PROTEIN: platelet glycoprotein Ib beta chain [K06262]
  Gp9 (109696484): platelet glycoprotein IX [K06263]
  Gp6 (109685347): platelet glycoprotein VI [K06264]
  Dag1 (109692703): dystroglycan [K06265]
  Cd47 (109691157): leukocyte surface antigen CD47 isoform X1 [K06266]
  Hmmr (109699092): hyaluronan mediated motility receptor [K06267]
  Itga2b (109686433): integrin alpha-IIb [K06476]
  Itga1 (109695513): integrin alpha-1 isoform X1 [K06480]
  Itga2 (109696854): integrin alpha-2 [K06481]
  Itga3 (109691414): integrin alpha-3 isoform X1 [K06482]
  Itga4 (109698815): integrin alpha-4 isoform X1 [K06483]
  Itga5 (109686653): integrin alpha-5 isoform X1 [K06484]
  Itga6 (109700950): LOW QUALITY PROTEIN: integrin alpha-6 [K06485]
  Itgav (109686646): LOW QUALITY PROTEIN: integrin alpha-V [K06487]
  Itgb3 (109696588): integrin beta-3 isoform X1 [K06493]
  Itgb4 (109695994): integrin beta-4 isoform X1 [K06525]
  Itga7 (109696206): LOW QUALITY PROTEIN: integrin alpha-7 [K06583]
  Itga8 (109691367): integrin alpha-8 isoform X1 [K06584]
  Itga9 (109681570): integrin alpha 9 [K06585]
  109682305: integrin alpha-10-like [K06586]
  Itga10 (109682310): integrin alpha-10 isoform X1 [K06586]
  Itga11 (109688214): integrin alpha-11 [K06587]
  Itgb5 (109698685): LOW QUALITY PROTEIN: integrin beta-5-like [K06588]
  Itgb6 (109694161): integrin beta-6 isoform X1 [K06589]
  Itgb7 (109684070): integrin beta-7 [K06590]
  Itgb8 (109702433): integrin beta-8 [K06591]
  109702434: integrin beta 8 [K06591]
  Npnt (109682243): nephronectin [K06824]
  Col9a2 (109691585): collagen alpha-2(IX) chain [K08131]
  Col9a3 (109692842): collagen alpha-3(IX) chain [K08131]
  Col9a1 (109695592): LOW QUALITY PROTEIN: collagen alpha-1(IX) chain [K08131]
  Sdc4 (109689261): syndecan-4 [K16338]
  Thbs1 (109700113): thrombospondin-1 [K16857]
  Col2a1 (109691615): collagen alpha-1(II) chain isoform X1 [K19719]
  Dmp1 (109678030): dentin matrix acidic phosphoprotein 1 [K23328]
  Fras1 (109684868): extracelluar matrix protein FRAS1 [K23379]
  Frem1 (109694549): FRAS1-related extracelluar matrix protein 1/2 [K23380]
  Frem2 (109699688): FRAS1-related extracelluar matrix protein 1/2 [K23380]
  109678031: LOW QUALITY PROTEIN: dentin sialophosphoprotein-like [K23573]
  Mepe (109680280): matrix extracellular phosphoglycoprotein [K26442]

This pathway is ECM-receptor interaction - Castor canadensis (American beaver).
KEGG pathway ccan04512
Class: Environmental Information Processing > Signaling molecules and interaction

The extracellular matrix (ECM) consists of a complex mixture of structural and functional macromolecules and serves an important role in tissue and organ morphogenesis and in the maintenance of cell and tissue structure and function. Specific interactions between cells and the ECM are mediated by transmembrane molecules, mainly integrins and perhaps also proteoglycans, CD36, or other cell-surface-associated components. These interactions lead to a direct or indirect control of cellular activities such as adhesion, migration, differentiation, proliferation, and apoptosis. In addition, integrins function as mechanoreceptors and provide a force-transmitting physical link between the ECM and the cytoskeleton. Integrins are a family of glycosylated, heterodimeric transmembrane adhesion receptors that consist of noncovalently bound alpha- and beta-subunits.
